AGORA2 Corynebacterium matruchotii ATCC 33806: NAD metabolism
Organism: Corynebacterium matruchotii ATCC 33806
9 reactions and 7 genes.

reaction | equation | compartment | EC | gene rule | PMID
NADK: NAD Kinase | ATP + NAD+ => ADP + H+ + NADP+ | cytosol | 2.7.1.23 | CORMATOL_RS06305 | -
NADK2: NAD kinase (dTTP) | dTTP + NAD+ => dTDP + H+ + NADP+ | cytosol | 2.7.1.23 | CORMATOL_RS06305 | -
NMNAT: nicotinamide-nucleotide adenylyltransferase | ATP + H+ + NMN => NAD+ + Diphosphate | cytosol | 2.7.7.1, 2.7.7.18 | CORMATOL_RS02110 | -
NMNPH: NMN phosphatase | ADP + H+ + NMN => ATP + N-Ribosylnicotinamide | cytosol | 3.1.3.2 | CORMATOL_RS02110 | -
NNAM: nicotinamidase | H2O + Nicotinamide => Nicotinate + Ammonium | cytosol | 3.5.1.19 | CORMATOL_RS06695 | -
NAPRT: NAPRTase | H+ + Nicotinate + 5-Phospho-alpha-D-ribose 1-diphosphate => Nicotinate D-ribonucleotide + Diphosphate | cytosol | 2.4.2.11 | CORMATOL_RS06465 | -
NNATr: Nicotinate-Nucleotide Adenylyltransferase | ATP + H+ + Nicotinate D-ribonucleotide => Deamino-NAD+ + Diphosphate | cytosol | 2.7.7.1, 2.7.7.18 | CORMATOL_RS07055 | -
NADS1: NAD synthase (nh3) | ATP + Deamino-NAD+ + Ammonium => AMP + H+ + NAD+ + Diphosphate | cytosol | 6.3.1.5, 6.3.5.1 | CORMATOL_RS06410 | -
NNDMBRT: Nicotinate-nucleotide dimethylbenzimidazole phosphoribosyltransferase | 5,6-Dimethylbenzimidazole + Nicotinate D-ribonucleotide => N1-(5-Phospho-alpha-D-ribosyl)-5,6-dimethylbenzimidazole + H+ + Nicotinate | cytosol | 2.4.2.21 | CORMATOL_RS07865 | -

Genes: CORMATOL_RS06305, CORMATOL_RS06410, CORMATOL_RS06465, CORMATOL_RS02110, CORMATOL_RS06695, CORMATOL_RS07055, CORMATOL_RS07865